S-adenosyl-L-methionine biosynthesis in Heliobacterium mobile

Class: Amino-acid biosynthesis. Proteins placed by automatic annotation (unreviewed entries).

Sub-pathway: S-adenosyl-L-methionine from L-methionine
Step 1 of 1: methionine adenosyltransferase (EC 2.5.1.6). Genes: metK (GJ688_01380, A0A6I3SGC1)
  L-methionine + ATP + H2O = S-adenosyl-L-methionine + phosphate + diphosphate [RHEA:21080]
